Enzyme classification > EC_4 lyases > EC_4.3 carbon-nitrogen lyase
Solanum lycopersicum, MapMan bin assignment (MapMan store resource 539)

Identifier: 50.4.3
Parent bin: Enzyme classification > EC_4 lyases

Genes assigned to this bin (16):
LOC101244135, LOC101253341, LOC101259120, LOC101261815, LOC101266207, LOC101266500, LOC101266699, LOC101267781, LOC543656, Solyc03g078270, Solyc03g078280, Solyc03g114540, Solyc03g114550, Solyc04g040090, Solyc06g073910, Solyc07g055750
